A KEGG organism pathway
Organism: Mannheimia bovis (Prokaryotes > Bacteria > other Gammaproteobacteria > Mannheimia)
The steps and any description are KEGG's general ones. This genome's genes are matched to them by orthology.

## Reaction sequence 1 (genes listed for only part of it)
1) Ascorbate => L-Ascorbate 6-phosphate. Reaction R07671. No gene is listed for this step.
2) L-Ascorbate 6-phosphate => 3-Dehydro-L-gulonate 6-phosphate. Reaction R07677. No gene is listed for this step.
3) 3-Dehydro-L-gulonate 6-phosphate => L-Xylulose 5-phosphate. 3-Dehydro-L-gulonate 6-phosphate + H+ <=> L-Xylulose 5-phosphate + CO2 (R07125, EC 4.1.1.85). Catalysed by 3-dehydro-L-gulonate-6-phosphate decarboxylase: ICJ55_01805.
4) L-Xylulose 5-phosphate => L-Ribulose 5-phosphate. L-Ribulose 5-phosphate <=> L-Xylulose 5-phosphate (R03244, EC 5.1.3.22). Catalysed by L-ribulose-5-phosphate 3-epimerase: ICJ55_01810.
5) L-Ribulose 5-phosphate <=> D-Xylulose 5-phosphate (R05850, EC 5.1.3.4). Catalysed by L-ribulose-5-phosphate 4-epimerase: ICJ55_01815.

## Further reactions
L-Gulonate <=> L-Gulono-1,4-lactone. L-Gulono-1,4-lactone + H2O <=> L-Gulonate (R02933, EC 3.1.1.17). Catalysed by gluconolactonase: ICJ55_01960.
3-Dehydro-L-gulonate <=> (4R,5S)-4,5,6-Trihydroxy-2,3-dioxohexanoate. 3-Dehydro-L-gulonate + NAD+ <=> (4R,5S)-4,5,6-Trihydroxy-2,3-dioxohexanoate + NADH + H+ (R02637, EC 1.1.1.130). Catalysed by 3-dehydro-L-gulonate 2-dehydrogenase: yiaK (ICJ55_02005).
3-Dehydro-L-gulonate <=> (4R,5S)-4,5,6-Trihydroxy-2,3-dioxohexanoate. 3-Dehydro-L-gulonate + NADP+ <=> (4R,5S)-4,5,6-Trihydroxy-2,3-dioxohexanoate + NADPH + H+ (R02639, EC 1.1.1.130). Catalysed by 3-dehydro-L-gulonate 2-dehydrogenase: yiaK.
3-Dehydro-L-gulonate => 3-Dehydro-L-gulonate 6-phosphate. 3-Dehydro-L-gulonate + ATP <=> 3-Dehydro-L-gulonate 6-phosphate + ADP (R07127, EC 2.7.1.53). Catalysed by L-xylulokinase: ICJ55_01955.

This pathway is Ascorbate and aldarate metabolism - Mannheimia bovis.
KEGG pathway mbos00053
Class: Metabolism > Carbohydrate metabolism
